Pathway: Carbon fixation pathways in prokaryotes - Neobacillus cucumis
KEGG pathway ncm00720
Organism: Neobacillus cucumis (Prokaryotes > Bacteria > Bacilli > Neobacillus)
Projected from a reference pathway through KEGG orthologs, so not all of it need apply to this organism.
Only part of this genome's gene assignments is listed here.
Class: Metabolism > Energy metabolism

Carbon fixation is an important pathway for autotrophs living in various environments. Plants and cyanobacteria fix CO2 as organic compounds using solar energy mainly by the reductive pentose phosphate cycle (also called Calvin cycle, Calvin-Benson cycle, or Calvin-Benson-Bassham cycle). There are, at least, five additional carbon fixation pathways known to exist in autotrophic bacteria and archaea, which differ in reducing compounds, energy source, and oxygen sensitivity of enzymes. (i) The reductive citric acid cycle (Arnon-Buchanan cycle) is found in microaerophiles and anaerobes, such as green sulfur bacteria. In one complete turn of this cycle, four molecules of CO2 are fixed by the enzymes that are sensitive to oxygen, resulting in the production of one molecule of oxaloacetate, which is itself an intermediate of the cycle. (ii) The reductive acetyl-CoA pathway (Wood-Ljungdahl pathway) is found in strictly anaerobic bacteria and archaea (Proteobacteria, Planctomycetes, Spirochaetes, and Euryarchaeota), some of which are methane-forming. A bifunctional enzyme, carbon monoxide dehydrogenase/acetyl-CoA synthase, catalyzes the reactions from CO2 to CO and from CO2 to a methyl group, and then to generate acetyl-CoA. (iii) The 3-hydroxypropionate bicycle is found in some green non-sulphur bacteria of the family Chloroflexaceae. In one complete turn of this bicycle, three molecules of bicarbonate are converted into one molecule of pyruvate. In addition, this bicycle provides the secondary benefit of useful intermediates for biosynthesis: acetyl-CoA, glyoxylate, and succinyl-CoA. (iv) The hydroxypropionate-hydroxybutyrate cycle is found in aerobic Crenarchaeota, Acidianus, Metallosphaera, and Sulfolobales. Some of the intermediates and the carboxylation reactions are the same as in the 3-hydroxypropionate bicycle. One complete turn of this cycle generates two molecules of acetyl-CoA, one of which is reutilized in the the cycle and the other is removed for cell material biosynthesis. (v) The dicarboxylate-hydroxybutyrate cycle was named after its intermediates: succinate (a kind of dicarboxylate) and hydroxybutyrate. This cycle has been found only in Ignicoccus hospitals, a strictly anaerobic hyperthermophilic archaea. Recent genome study suggests that this cycle may exist in Desulfurococcales (to which Ignicoccus belongs) and Thermoproteales (a taxon close to the origin of archaea). The first half of the cycle, from acetyl-CoA to succinate-CoA, corresponds to the reductive citric acid cycle and the latter half of the cycle, from succinate-CoA to two molecules of acetyl-CoA, corresponds to the hydroxypropionate-hydroxybutyrate cycle.

## Phosphate acetyltransferase-acetate kinase pathway, acetyl-CoA => acetate (module M00579, complete in this genome)
1. Acetyl-CoA <=> Acetyl phosphate. Acetyl-CoA + Orthophosphate <=> CoA + Acetyl phosphate (R00230, EC 2.3.1.8). Catalysed by phosphate acetyltransferase: pta (QNK12_30525); putative phosphotransacetylase: QNK12_17340, pduL (QNK12_17455).
2. Acetyl phosphate <=> Acetate. ATP + Acetate <=> ADP + Acetyl phosphate (R00315, EC 2.7.2.1). Catalysed by acetate kinase: QNK12_18315, QNK12_24385.

## Reductive citrate cycle (Arnon-Buchanan cycle) (module M00173, partly present)
1. Acetyl-CoA => Pyruvate. 2 Reduced ferredoxin + Acetyl-CoA + CO2 + 2 H+ <=> 2 Oxidized ferredoxin + Pyruvate + CoA (R01196, EC 1.2.7.1, 1.2.7.11). Catalysed by pyruvate ferredoxin oxidoreductase alpha subunit: QNK12_07965, QNK12_16160; pyruvate ferredoxin oxidoreductase gamma subunit: QNK12_07960, QNK12_16165; 2-oxoglutarate/2-oxoacid ferredoxin oxidoreductase subunit alpha: QNK12_09310; 2-oxoglutarate/2-oxoacid ferredoxin oxidoreductase subunit beta: QNK12_09315.
2. Pyruvate => Phosphoenolpyruvate. ATP + Pyruvate + Orthophosphate <=> AMP + Phosphoenolpyruvate + Diphosphate (R00206, EC 2.7.9.1). Catalysed by pyruvate, orthophosphate dikinase: ppdK (QNK12_19275).
3. Phosphoenolpyruvate => Oxaloacetate. Orthophosphate + Oxaloacetate <=> H2O + Phosphoenolpyruvate + CO2 (R00345, EC 4.1.1.31). Catalysed by phosphoenolpyruvate carboxylase: ppc (QNK12_07855).
4. Oxaloacetate => (S)-Malate. (S)-Malate + NAD+ <=> Oxaloacetate + NADH + H+ (R00342, EC 1.1.1.37). Catalysed by malate dehydrogenase: mdh (QNK12_19065), mdh (QNK12_24235).
5. (S)-Malate <=> Fumarate. (S)-Malate <=> Fumarate + H2O (R01082, EC 4.2.1.2). Catalysed by fumarate hydratase, class I: QNK12_04280; fumarate hydratase, class II: fumC (QNK12_06015).
6. Fumarate <=> Succinate. Quinone + Succinate <=> Hydroquinone + Fumarate (R02164, EC 1.3.5.1). Catalysed by succinate dehydrogenase flavoprotein subunit: sdhA (QNK12_24020); succinate dehydrogenase iron-sulfur subunit: QNK12_18800, sdhB (QNK12_24015).
7. Succinate => Succinyl-CoA. ATP + Succinate + CoA <=> ADP + Orthophosphate + Succinyl-CoA (R00405, EC 6.2.1.5). Catalysed by succinyl-CoA synthetase alpha subunit: sucD (QNK12_09020); succinyl-CoA synthetase beta subunit: sucC (QNK12_09015).
8. Succinyl-CoA => 2-Oxoglutarate. 2 Reduced ferredoxin + Succinyl-CoA + CO2 + 2 H+ <=> 2 Oxidized ferredoxin + 2-Oxoglutarate + CoA (R01197, EC 1.2.7.11, 1.2.7.3). Catalysed by 2-oxoglutarate/2-oxoacid ferredoxin oxidoreductase subunit alpha: QNK12_09310; 2-oxoglutarate/2-oxoacid ferredoxin oxidoreductase subunit beta: QNK12_09315.
9. 2-Oxoglutarate => Isocitrate. Isocitrate + NADP+ <=> 2-Oxoglutarate + CO2 + NADPH + H+ (R00267, EC 1.1.1.42). Catalysed by isocitrate dehydrogenase: icd (QNK12_24240).
10. Isocitrate => cis-Aconitate. Isocitrate <=> cis-Aconitate + H2O (R01900, EC 4.2.1.3). Catalysed by aconitate hydratase: acnA (QNK12_03005), acnA (QNK12_16935).
11. cis-Aconitate => Citrate. Citrate <=> cis-Aconitate + H2O (R01325, EC 4.2.1.3). Catalysed by aconitate hydratase: acnA.
12. Citrate => (3S)-Citryl-CoA. Reaction R01322.
13. (3S)-Citryl-CoA => Oxaloacetate + Acetyl-CoA. Reaction R00354.

## Further reactions
Acetyl-CoA => Malonyl-CoA. ATP + Acetyl-CoA + HCO3- <=> ADP + Orthophosphate + Malonyl-CoA (R00742, EC 6.4.1.2). Catalysed by acetyl-CoA carboxylase, biotin carboxylase subunit: QNK12_08560, accC (QNK12_10290), accC (QNK12_20640), accC (QNK12_22710), accC (QNK12_27185); acetyl-CoA carboxylase carboxyl transferase subunit alpha: accA (QNK12_24275); acetyl-CoA carboxylase carboxyl transferase subunit beta: accD (QNK12_24280); acetyl-CoA carboxylase biotin carboxyl carrier protein: QNK12_10295, accB (QNK12_20635), QNK12_20645, accB (QNK12_22715), accB (QNK12_27190).
3-Hydroxypropionyl-CoA => Propenoyl-CoA. 3-Hydroxypropionyl-CoA <=> Propenoyl-CoA + H2O (R03045, EC 4.2.1.116). Catalysed by 3-hydroxypropionyl-coenzyme A dehydratase: QNK12_18795.
(S)-Methylmalonyl-CoA => (R)-Methylmalonyl-CoA. (R)-Methylmalonyl-CoA <=> (S)-Methylmalonyl-CoA (R02765, EC 5.1.99.1). Catalysed by methylmalonyl-CoA/ethylmalonyl-CoA epimerase: mce (QNK12_20615), mce (QNK12_22560).
(R)-Methylmalonyl-CoA <=> Succinyl-CoA (R00833, EC 5.4.99.2). Catalysed by methylmalonyl-CoA mutase: scpA (QNK12_20625), QNK12_20630, scpA (QNK12_22590), QNK12_22595.
Acetoacetyl-CoA => Acetyl-CoA. 2 Acetyl-CoA <=> CoA + Acetoacetyl-CoA (R00238, EC 2.3.1.9). Catalysed by acetyl-CoA C-acetyltransferase: QNK12_03320, QNK12_07770, QNK12_10330, QNK12_13985, QNK12_18865, QNK12_18925, QNK12_19900, QNK12_20605, QNK12_30425.
Formate + Tetrahydrofolate => 10-Formyltetrahydrofolate. Tetrahydrofolate + Formate + ATP <=> ADP + Orthophosphate + 10-Formyltetrahydrofolate (R00943, EC 6.3.4.3). Catalysed by formate--tetrahydrofolate ligase: QNK12_09395.
10-Formyltetrahydrofolate => 5,10-Methenyltetrahydrofolate. 5,10-Methenyltetrahydrofolate + H2O <=> 10-Formyltetrahydrofolate + H+ (R01655, EC 3.5.4.9). Catalysed by methylenetetrahydrofolate dehydrogenase (NADP+) / methenyltetrahydrofolate cyclohydrolase: QNK12_02975, QNK12_09400; methenyltetrahydrofolate cyclohydrolase: QNK12_09405.
5,10-Methenyltetrahydrofolate => 5,10-Methylenetetrahydrofolate. 5,10-Methylenetetrahydrofolate + NADP+ <=> 5,10-Methenyltetrahydrofolate + NADPH (R01220, EC 1.5.1.5). Catalysed by methylenetetrahydrofolate dehydrogenase (NADP+) / methenyltetrahydrofolate cyclohydrolase: QNK12_02975, QNK12_09400.
Fumarate <=> Succinate. Fumarate + Coenzyme M + Coenzyme B <=> Succinate + Coenzyme M 7-mercaptoheptanoylthreonine-phosphate heterodisulfide (R10660, EC 1.3.4.1). Catalysed by fumarate reductase (CoM/CoB) subunit A: QNK12_18805.
Acetate => Acetyl-CoA. ATP + Acetate + CoA <=> AMP + Diphosphate + Acetyl-CoA (R00235, EC 6.2.1.1). Catalysed by acetyl-CoA synthetase: QNK12_10285, QNK12_24430, acsA (QNK12_24495).

## Modules complete in this genome
Phosphate acetyltransferase-acetate kinase pathway, acetyl-CoA => acetate (M00579)
